Methionine biosynthesis in Polynucleobacter asymbioticus QLW-P1DMWA-1

Genome GCF_000016345.1 (Betaproteobacteria); 6 of 10 orthologous groups present.

- ThrA, Homoserine dehydrogenase (COG0460; EC 1.1.1.3): PNUC_RS02300 (WP_011902283.1, 436 aa)
- MetC, Cystathionine gamma-synthase (COG0626; EC 2.5.1.48): PNUC_RS04060 (WP_011902622.1, 402 aa)
- MET2, Homoserine O-acetyltransferase (COG2021; EC 2.3.1.31): PNUC_RS10405 (WP_011903845.1, 379 aa)
- MetH1, Methionine synthase I (cobalamin-dependent), methyltransferase domain (COG0646; EC 2.1.1.13): PNUC_RS10255 (WP_011903815.1, 354 aa)
- MetH2, Methionine synthase I, cobalamin-binding domain (COG1410; EC 2.1.1.13): PNUC_RS10250 (WP_011903814.1, 916 aa)
- MetK, S-adenosylmethionine synthetase (COG0192; EC 2.5.1.6): PNUC_RS10365 (WP_011903837.1, 388 aa)
Not found in this genome: MetA (COG1897), MET17 (COG2873), MetE (COG0620), MetK2 (COG1812)
